Translation factors in Clostridium ultunense Esp

Genome GCF_900120235.1 (Tissierellia); 10 of 21 orthologous groups present.

- Pth, Peptidyl-tRNA hydrolase (COG0193; EC 3.1.1.29): CUESP1_RS14350 (WP_005587627.1, 189 aa)
  an N-acyl-L-alpha-aminoacyl-tRNA + H2O = an N-acyl-L-amino acid + a tRNA + H(+)
- PrfA, Protein chain release factor RF1 (COG0216): CUESP1_RS05515 (WP_005583130.1, 355 aa)
- Efp, Translation elongation factor P (EF-P)/translation initiation factor 5A (eIF-5A) (COG0231): CUESP1_RS08415 (WP_005586077.1, 185 aa)
- Tsf, Translation elongation factor EF-Ts (COG0264): CUESP1_RS05065 (WP_005587206.1, 191 aa), CUESP1_RS07825 (WP_005582690.1, 215 aa)
- InfC, Translation initiation factor IF-3 (COG0290): CUESP1_RS14965 (WP_051403578.1, 175 aa)
- InfA, Translation initiation factor IF-1 (COG0361): CUESP1_RS00210 (WP_005583211.1, 72 aa)
- FusA, Translation elongation factor EF-G, a GTPase (COG0480): CUESP1_RS00075 (WP_005585408.1, 689 aa), CUESP1_RS14065 (WP_025642386.1, 651 aa), CUESP1_RS15405 (WP_005588594.1, 687 aa)
- InfB, Translation initiation factor IF-2, a GTPase (COG0532): CUESP1_RS07885 (WP_005582703.1, 675 aa)
- eRF1, Peptide chain release factor 1 (eRF1) (COG1503): CUESP1_RS01850 (WP_005582348.1, 382 aa)
- SelB, Selenocysteine-specific translation elongation factor SelB (COG3276): CUESP1_RS12080 (WP_005582146.1, 638 aa)
Not found in this genome: SUI1 (COG0023), TufA (COG0050), SUI2 (COG1093), GCD2 (COG1184), PrfB (COG1186), GCD7 (COG1601), TIF6 (COG1976), EFB1 (COG2092), PrfC (COG4108), TEF1 (COG5256), GCD11 (COG5257)
